# Glyoxylate and dicarboxylate metabolism - Sporisorium graminicola
KEGG pathway sgra00630
Organism: Sporisorium graminicola (Eukaryotes > Fungi > Basidiomycetes > Ustilaginomycetes)
Projected from a reference pathway through KEGG orthologs, so not all of it need apply to this organism.
Class: Metabolism > Carbohydrate metabolism

## Photorespiration (module M00532, partly present)
1. D-Ribulose 1,5-bisphosphate => 2-Phosphoglycolate + 3-Phospho-D-glycerate. Reaction R03140. No gene is listed for this step.
2. 2-Phosphoglycolate => Glycolate. Reaction R01334. No gene is listed for this step.
3. Glycolate + Oxygen <=> Glyoxylate + Hydrogen peroxide. Reaction R00475. No gene is listed for this step.
4. Hydrogen peroxide => Oxygen. Reaction R00009. No gene is listed for this step.
5. From the product of step 3: Glyoxylate + L-Glutamate => 2-Oxoglutarate + Glycine. Glycine + 2-Oxoglutarate <=> Glyoxylate + L-Glutamate (R00372, EC 2.6.1.44). Catalysed by alanine-glyoxylate transaminase / serine-glyoxylate transaminase / serine-pyruvate transaminase: EX895_005286.
- Alternative to step 5: Glyoxylate => Glycine. L-Alanine + Glyoxylate <=> Pyruvate + Glycine (R00369, EC 2.6.1.44). Catalysed by alanine-glyoxylate transaminase / serine-glyoxylate transaminase / serine-pyruvate transaminase: EX895_005286.
6. Glycine => L-Serine. 5,10-Methylenetetrahydrofolate + Glycine + H2O <=> Tetrahydrofolate + L-Serine (R00945, EC 2.1.2.1). Catalysed by glycine hydroxymethyltransferase: EX895_006248.
7. L-Serine + Glyoxylate <=> Hydroxypyruvate + Glycine (R00588, EC 2.6.1.45). Catalysed by alanine-glyoxylate transaminase / serine-glyoxylate transaminase / serine-pyruvate transaminase: EX895_005286.
8. Hydroxypyruvate => D-Glycerate. D-Glycerate + NAD+ <=> Hydroxypyruvate + NADH + H+ (R01388, EC 1.1.1.26, 1.1.1.81). Catalysed by glyoxylate reductase: EX895_001932, EX895_006119; glyoxylate/hydroxypyruvate reductase: EX895_001497, EX895_002580. Alternatively: D-Glycerate + NADP+ <=> Hydroxypyruvate + NADPH + H+ (R01392, EC 1.1.1.79, 1.1.1.81). Catalysed by glyoxylate/hydroxypyruvate reductase: EX895_001497, EX895_002580.
9. D-Glycerate => 3-Phospho-D-glycerate. ATP + D-Glycerate <=> ADP + 3-Phospho-D-glycerate (R01514, EC 2.7.1.31). Catalysed by D-glycerate 3-kinase: EX895_003906.
10. From the product of step 7: Glycine => Ammonia. Glycine + Tetrahydrofolate + NAD+ <=> 5,10-Methylenetetrahydrofolate + Ammonia + CO2 + NADH + H+ (R01221, EC 1.4.1.27). Catalysed by glycine cleavage system P protein (glycine dehydrogenase): EX895_001623; dihydrolipoyl dehydrogenase: EX895_004792; glycine cleavage system T protein (aminomethyltransferase): EX895_000659; glycine cleavage system H protein: EX895_000489.

## Glyoxylate cycle (module M00012, partly present)
1. Acetyl-CoA + Oxaloacetate <=> Citrate. Citrate + CoA <=> Acetyl-CoA + H2O + Oxaloacetate (R00351, EC 2.3.3.5). Catalysed by 2-methylcitrate synthase: EX895_004421.
2. Citrate <=> cis-Aconitate. Citrate <=> cis-Aconitate + H2O (R01325, EC 4.2.1.3). Catalysed by aconitate hydratase: EX895_001781.
3. cis-Aconitate <=> Isocitrate. Isocitrate <=> cis-Aconitate + H2O (R01900, EC 4.2.1.3). Catalysed by aconitate hydratase: EX895_001781.
4. Isocitrate => Glyoxylate. Isocitrate <=> Succinate + Glyoxylate (R00479, EC 4.1.3.1). Catalysed by isocitrate/methylisocitrate lyase: EX895_002031, EX895_003978.
5. Acetyl-CoA + Glyoxylate <=> (S)-Malate. (S)-Malate + CoA <=> Acetyl-CoA + H2O + Glyoxylate (R00472, EC 2.3.3.9). Catalysed by malate synthase: EX895_005930.
6. (S)-Malate <=> Oxaloacetate. (S)-Malate + NAD+ <=> Oxaloacetate + NADH + H+ (R00342, EC 1.1.1.37). Catalysed by malate dehydrogenase: EX895_000631, EX895_005748.

## Further reactions
- Acetyl-CoA => Acetoacetyl-CoA. 2 Acetyl-CoA <=> CoA + Acetoacetyl-CoA (R00238, EC 2.3.1.9). Catalysed by acetyl-CoA C-acetyltransferase: EX895_006586.
- Oxalate => Formate. Oxalate <=> Formate + CO2 (R00522, EC 4.1.1.2). Catalysed by oxalate decarboxylase: EX895_000247.
- Formate <=> CO2. Formate + NAD+ <=> H+ + CO2 + NADH (R00519, EC 1.17.1.9). Catalysed by formate dehydrogenase: EX895_004565.
- Oxalate => Oxalyl-CoA. ATP + Oxalate + CoA <=> AMP + Diphosphate + Oxalyl-CoA (R01558, EC 6.2.1.8). Catalysed by oxalate---CoA ligase: EX895_004250.
- Glycolate <=> Glyoxylate. Glycolate + NADP+ <=> Glyoxylate + NADPH + H+ (R00465, EC 1.1.1.79). Catalysed by glyoxylate/hydroxypyruvate reductase: EX895_001497, EX895_002580.
- Glycolate <=> Glyoxylate. Glycolate + NAD+ <=> Glyoxylate + NADH + H+ (R00717, EC 1.1.1.26). Catalysed by glyoxylate reductase: EX895_001932, EX895_006119.
- L-Glutamate => L-Glutamine. ATP + L-Glutamate + Ammonia <=> ADP + Orthophosphate + L-Glutamine (R00253, EC 6.3.1.2). Catalysed by glutamine synthetase: EX895_005139, EX895_006500.
- Acetate => Acetyl-CoA. ATP + Acetate + CoA <=> AMP + Diphosphate + Acetyl-CoA (R00235, EC 6.2.1.1). Catalysed by acetyl-CoA synthetase: EX895_002495.
- 4-Hydroxy-2-oxoglutarate <=> Pyruvate + Glyoxylate (R00470, EC 4.1.3.16). Catalysed by 4-hydroxy-2-oxoglutarate aldolase: EX895_005464.
- N-Formylderivatives => Formate. 10-Formyltetrahydrofolate + H2O <=> Formate + Tetrahydrofolate (R00944, EC 3.5.1.10). Catalysed by formyltetrahydrofolate deformylase: EX895_000462.
- N-Formylderivatives => Formate. L-Formylkynurenine + H2O <=> Formate + L-Kynurenine (R01959, EC 3.5.1.9). Catalysed by kynurenine formamidase: EX895_000154.

## Modules complete in this genome
- Glycine cleavage system (M00621)
